Organism: Bondarzewia mesenterica. Proteins placed by automatic annotation (unreviewed entries).

Sub-pathway: L-glutamate 5-semialdehyde from L-glutamate
Step 2 of 2: glutamate-5-semialdehyde dehydrogenase (EC 1.2.1.41). Genes: EW146_g5613 (A0A4S4LQZ0)
  L-glutamate 5-semialdehyde + phosphate + NADP(+) = L-glutamyl 5-phosphate + NADPH + H(+) [RHEA:19541]

Sub-pathway: L-proline from L-glutamate 5-semialdehyde
Step 1 of 1: pyrroline-5-carboxylate reductase (EC 1.5.1.2). Genes: EW146_g2503 (A0A4S4M2S5)
  L-proline + NADP(+) = (S)-1-pyrroline-5-carboxylate + NADPH + 2 H(+) [RHEA:14109]

Not placed at a step:
Other members. Genes: EW146_g1940 (A0A4S4M2A3)

Pathway: L-proline biosynthesis (amino-acid biosynthesis) in Bondarzewia mesenterica.
